Pathway: DNA replication - Colletotrichum destructivum
KEGG pathway cdet03030
Organism: Colletotrichum destructivum (Eukaryotes > Fungi > Ascomycetes > Sordariomycetes)
Derived from the reference map by orthology, which does not show that the pathway is active here.
Class: Genetic Information Processing > Replication and repair

Genes
CDEST_04856 (87941359): DNA replication licensing factor MCM5 [K02209; EC 5.6.2.3]
CDEST_02609 (87939112): DNA replication licensing factor MCM7 [K02210; EC 5.6.2.3]
CDEST_02988 (87939491): DNA replication licensing factor MCM4 [K02212; EC 5.6.2.3]
CDEST_00770 (87937273): DNA polymerase alpha subunit A [K02320; EC 2.7.7.7]
CDEST_04600 (87941103): DNA polymerase alpha subunit B [K02321]
CDEST_03650 (87940153): DNA polymerase epsilon subunit 1 [K02324; EC 2.7.7.7]
CDEST_13636 (87950136): DNA polymerase epsilon subunit 2 [K02325; EC 2.7.7.7]
CDEST_01883 (87938386): DNA polymerase delta subunit 1 [K02327; EC 2.7.7.7]
CDEST_04989 (87941492): DNA polymerase delta subunit 1 [K02327; EC 2.7.7.7]
CDEST_15370 (87951870): DNA polymerase delta subunit 1 [K02327; EC 2.7.7.7]
CDEST_04558 (87941061): DNA polymerase delta subunit 2 [K02328]
CDEST_14081 (87950581): DNA replication licensing factor MCM2 [K02540; EC 5.6.2.3]
CDEST_05064 (87941567): DNA replication licensing factor MCM3 [K02541; EC 5.6.2.3]
CDEST_05504 (87942007): DNA replication licensing factor MCM6 [K02542; EC 5.6.2.3]
CDEST_03556 (87940059): DNA primase small subunit [K02684; EC 2.7.7.102]
CDEST_14805 (87951305): DNA primase large subunit [K02685]
CDEST_00659 (87937162): ribonuclease HI [K03469; EC 3.1.26.4]
CDEST_04725 (87941228): ribonuclease HI [K03469; EC 3.1.26.4]
CDEST_05631 (87942134): ribonuclease HI [K03469; EC 3.1.26.4]
CDEST_06387 (87942890): ribonuclease HI [K03469; EC 3.1.26.4]
CDEST_08903 (87945406): ribonuclease HI [K03469; EC 3.1.26.4]
CDEST_05511 (87942014): DNA polymerase delta subunit 3 [K03504]
CDEST_07453 (87943956): DNA polymerase delta subunit 4 [K03505]
CDEST_10392 (87946894): flap endonuclease-1 [K04799; EC 3.1.-.-]
CDEST_02834 (87939337): proliferating cell nuclear antigen [K04802]
CDEST_13705 (87950205): replication factor A1 [K07466]
CDEST_05554 (87942057): replication factor A2 [K10739]
CDEST_11150 (87947650): DNA replication ATP-dependent helicase/nuclease Dna2 [K10742; EC 5.6.2.3, 3.1.-.-]
CDEST_06810 (87943313): ribonuclease H2 subunit A [K10743; EC 3.1.26.4]
CDEST_05505 (87942008): ribonuclease H2 subunit C [K10745]
CDEST_00923 (87937426): DNA ligase 1 [K10747; EC 6.5.1.1, 6.5.1.6, 6.5.1.7]
CDEST_06826 (87943329): replication factor C subunit 1 [K10754]
CDEST_02894 (87939397): replication factor C subunit 2/4 [K10755]
CDEST_04802 (87941305): replication factor C subunit 2/4 [K10755]
CDEST_06828 (87943331): replication factor C subunit 3/5 [K10756]
CDEST_07580 (87944083): replication factor C subunit 3/5 [K10756]
